Protoporphyrin-IX biosynthesis in Halopelagius longus

Class: Porphyrin-containing compound metabolism. Proteins placed by automatic annotation (unreviewed entries).

Sub-pathway: 5-aminolevulinate from L-glutamyl-tRNA(Glu)
Step 1 of 2: glutamyl-tRNA reductase (EC 1.2.1.70). Genes: hemA (DWB78_11790, A0A1H0Y8D3)
  (S)-4-amino-5-oxopentanoate + tRNA(Glu) + NADP(+) = L-glutamyl-tRNA(Glu) + NADPH + H(+) [RHEA:12344]
Step 2 of 2: glutamate-1-semialdehyde 2,1-aminomutase (EC 5.4.3.8). Genes: hemL (DWB78_08565, A0A1H1EJ99)
  (S)-4-amino-5-oxopentanoate = 5-aminolevulinate [RHEA:14265]

Sub-pathway: coproporphyrinogen-III from 5-aminolevulinate
Step 1 of 4: porphobilinogen synthase (EC 4.2.1.24). Genes: DWB78_08540 (A0A1H1EJ86)
  2 5-aminolevulinate = porphobilinogen + 2 H2O + H(+) [RHEA:24064]
